# Terpenoid backbone biosynthesis - Alteromonas sp. Mac2
KEGG pathway alz00900
Organism: Alteromonas sp. Mac2 (Prokaryotes > Bacteria > other Gammaproteobacteria > Alteromonas)
Derived from the reference map by orthology, which does not show that the pathway is active here.
Class: Metabolism > Metabolism of terpenoids and polyketides

C5 isoprenoid biosynthesis, non-mevalonate pathway (module M00096, partly present)
1. D-Glyceraldehyde 3-phosphate + Pyruvate <=> 1-Deoxy-D-xylulose 5-phosphate. Pyruvate + D-Glyceraldehyde 3-phosphate <=> 1-Deoxy-D-xylulose 5-phosphate + CO2 (R05636, EC 2.2.1.7). Catalysed by 1-deoxy-D-xylulose-5-phosphate synthase: AV940_12820.
2. 1-Deoxy-D-xylulose 5-phosphate => 2-C-Methyl-D-erythritol 4-phosphate. 2-C-Methyl-D-erythritol 4-phosphate + NADP+ <=> 1-Deoxy-D-xylulose 5-phosphate + NADPH + H+ (R05688, EC 1.1.1.267). Catalysed by 1-deoxy-D-xylulose-5-phosphate reductoisomerase: AV940_04915.
3. 2-C-Methyl-D-erythritol 4-phosphate => 4-(Cytidine 5'-diphospho)-2-C-methyl-D-erythritol. 2-C-Methyl-D-erythritol 4-phosphate + CTP <=> 4-(Cytidine 5'-diphospho)-2-C-methyl-D-erythritol + Diphosphate (R05633, EC 2.7.7.60). Catalysed by 2-C-methyl-D-erythritol 4-phosphate cytidylyltransferase: AV940_02945.
4. 4-(Cytidine 5'-diphospho)-2-C-methyl-D-erythritol => 2-Phospho-4-(cytidine 5'-diphospho)-2-C-methyl-D-erythritol. 4-(Cytidine 5'-diphospho)-2-C-methyl-D-erythritol + ATP <=> 2-Phospho-4-(cytidine 5'-diphospho)-2-C-methyl-D-erythritol + ADP (R05634, EC 2.7.1.148). Catalysed by 4-diphosphocytidyl-2-C-methyl-D-erythritol kinase: AV940_07820.
5. 2-Phospho-4-(cytidine 5'-diphospho)-2-C-methyl-D-erythritol => 2-C-Methyl-D-erythritol 2,4-cyclodiphosphate. 2-Phospho-4-(cytidine 5'-diphospho)-2-C-methyl-D-erythritol <=> 2-C-Methyl-D-erythritol 2,4-cyclodiphosphate + CMP (R05637, EC 4.6.1.12). Catalysed by 2-C-methyl-D-erythritol 2,4-cyclodiphosphate synthase: ispF (AV940_02940).
6. 2-C-Methyl-D-erythritol 2,4-cyclodiphosphate => 1-Hydroxy-2-methyl-2-butenyl 4-diphosphate. 2-C-Methyl-D-erythritol 2,4-cyclodiphosphate + 2 Reduced ferredoxin <=> 1-Hydroxy-2-methyl-2-butenyl 4-diphosphate + H2O + 2 Oxidized ferredoxin (R08689, EC 1.17.7.1). Catalysed by (E)-4-hydroxy-3-methylbut-2-enyl-diphosphate synthase: AV940_13245. Alternatively: 1-Hydroxy-2-methyl-2-butenyl 4-diphosphate + H2O + Oxidized flavodoxin <=> 2-C-Methyl-D-erythritol 2,4-cyclodiphosphate + Reduced flavodoxin (R10859, EC 1.17.7.3). Catalysed by (E)-4-hydroxy-3-methylbut-2-enyl-diphosphate synthase: AV940_13245.
7. 1-Hydroxy-2-methyl-2-butenyl 4-diphosphate => Isopentenyl diphosphate. 1-Hydroxy-2-methyl-2-butenyl 4-diphosphate + 2 Reduced ferredoxin + 2 H+ <=> Isopentenyl diphosphate + 2 Oxidized ferredoxin + H2O (R05884, EC 1.17.7.4). Catalysed by 4-hydroxy-3-methylbut-2-en-1-yl diphosphate reductase: ispH (AV940_13050).
8. Isopentenyl diphosphate <=> Dimethylallyl diphosphate. Reaction R01123. No gene is listed for this step.

C10-C20 isoprenoid biosynthesis, bacteria (module M00364, partly present)
1. Dimethylallyl diphosphate + Isopentenyl diphosphate => Geranyl diphosphate. Dimethylallyl diphosphate + Isopentenyl diphosphate <=> Diphosphate + Geranyl diphosphate (R01658, EC 2.5.1.1). Catalysed by farnesyl diphosphate synthase: AV940_12815.
2. Geranyl diphosphate + Isopentenyl diphosphate => trans,trans-Farnesyl diphosphate. Geranyl diphosphate + Isopentenyl diphosphate <=> Diphosphate + trans,trans-Farnesyl diphosphate (R02003, EC 2.5.1.10). Catalysed by farnesyl diphosphate synthase: AV940_12815.
3. trans,trans-Farnesyl diphosphate + Isopentenyl diphosphate => Geranylgeranyl diphosphate. Reaction R02061. No gene is listed for this step.

Further reactions
* Acetyl-CoA <=> Acetoacetyl-CoA. 2 Acetyl-CoA <=> CoA + Acetoacetyl-CoA (R00238, EC 2.3.1.9). Catalysed by acetyl-CoA C-acetyltransferase: AV940_02795, AV940_07110.
* (S)-3-Hydroxy-3-methylglutaryl-CoA => (R)-Mevalonate. (R)-Mevalonate + CoA + 2 NADP+ <=> (S)-3-Hydroxy-3-methylglutaryl-CoA + 2 NADPH + 2 H+ (R02082, EC 1.1.1.34). Catalysed by hydroxymethylglutaryl-CoA reductase (NADPH): AV940_17775, AV940_17495.
* trans-Anhydromevalonate 5-phosphate => Isopentenyl phosphate. trans-Anhydromevalonate 5-phosphate <=> Isopentenyl phosphate + CO2 (R12895, EC 4.1.1.126). Catalysed by flavin prenyltransferase: AV940_01115.
* 1-Hydroxy-2-methyl-2-butenyl 4-diphosphate => Dimethylallyl diphosphate. Dimethylallyl diphosphate + 2 Oxidized ferredoxin + H2O <=> 1-Hydroxy-2-methyl-2-butenyl 4-diphosphate + 2 Reduced ferredoxin + 2 H+ (R08210, EC 1.17.7.4). Catalysed by 4-hydroxy-3-methylbut-2-en-1-yl diphosphate reductase: ispH.
* trans,trans-Farnesyl diphosphate => di-trans,poly-cis-Undecaprenyl diphosphate. trans,trans-Farnesyl diphosphate + 8 Isopentenyl diphosphate <=> di-trans,poly-cis-Undecaprenyl diphosphate + 8 Diphosphate (R06447, EC 2.5.1.31). Catalysed by undecaprenyl diphosphate synthase: AV940_04905.
* trans,trans-Farnesyl diphosphate => all-trans-Octaprenyl diphosphate. trans,trans-Farnesyl diphosphate + 5 Isopentenyl diphosphate <=> all-trans-Octaprenyl diphosphate + 5 Diphosphate (R09248, EC 2.5.1.90). Catalysed by octaprenyl-diphosphate synthase: AV940_02860.
